Arginine and proline metabolism in Planomicrobium flavidum S5 TSA 19
Subsystem of EMBL GEMs Planomicrobium flavidum S5 TSA 19, a genome-scale metabolic model of Planomicrobium flavidum S5 TSA 19. It holds 28 reactions and 26 genes.
The model file names no subsystems; reactions are grouped by the subsystem or pathway that their identifiers have in BiGG, VMH, KEGG or MetaCyc, so a group may be only a fragment of its pathway.

1. Acetylornithine deacetylase, EC 3.5.1.16
   N2-Acetyl-L-ornithine + H2O -> Acetate + Ornithine  (cytosol)
   Genes: WP_088008221.1

2. Ornithine transaminase, EC 2.6.1.13
   2-Oxoglutarate + Ornithine -> L-Glutamate + L-Glutamate 5-semialdehyde  (cytosol)
   Genes: WP_088006561.1

3. L-glutamate 5-semialdehyde dehydratase (spontaneous)
   L-Glutamate 5-semialdehyde -> 1-Pyrroline-5-carboxylate + H+ + H2O  (cytosol)
   Genes: none (spontaneous)

4. 1-pyrroline-5-carboxylate dehydrogenase, EC 1.5.1.12
   1-Pyrroline-5-carboxylate + 2 H2O + NAD+ -> L-Glutamate + H+ + NADH  (cytosol)
   Genes: WP_088006560.1

5. N-acetylglutamate synthase, EC 2.3.1.1
   Acetyl-CoA + L-Glutamate -> N-Acetyl-L-glutamate + CoA + H+  (cytosol)
   Genes: WP_088006719.1

6. Acetylglutamate kinase, EC 2.7.2.8
   N-Acetyl-L-glutamate + ATP -> N-Acetyl-L-glutamyl 5-phosphate + ADP  (cytosol)

7. N-acetyl-g-glutamyl-phosphate reductase, EC 1.2.1.38
   N-Acetyl-L-glutamate 5-semialdehyde + NADP+ + Phosphate <-> N-Acetyl-L-glutamyl 5-phosphate + H+ + NADPH  (cytosol)

8. Acetylornithine transaminase, EC 2.6.1.11
   N2-Acetyl-L-ornithine + 2-Oxoglutarate <-> N-Acetyl-L-glutamate 5-semialdehyde + L-Glutamate  (cytosol)
   Genes: WP_088005493.1

9. N-acetylornithine deacetylase
   N-Acetyl-L-glutamate 5-semialdehyde + H2O -> Acetate + L-Glutamate 5-semialdehyde  (cytosol)
   Genes: WP_088008221.1

10. 2-keto-4-methylthiobutyrate transamination, EC 2.6.1.5, 2.6.1.57
   L-Glutamate + 2-keto-4-methylthiobutyrate -> 2-Oxoglutarate + L-Methionine  (cytosol)
   Genes: WP_088008573.1

11. 4-aminobutyrate transaminase, EC 2.6.1.19
   4-Aminobutanoate + 2-Oxoglutarate -> L-Glutamate + Succinic semialdehyde  (cytosol)
   Genes: WP_088005484.1

12. Succinate-semialdehyde dehydrogenase (NAD), EC 1.2.1.24
   H2O + NAD+ + Succinic semialdehyde -> 2 H+ + NADH + Succinate  (cytosol)
   Genes: WP_088008091.1

13. Succinate-semialdehyde dehydrogenase (NADP), EC 1.2.1.79
   H2O + NADP+ + Succinic semialdehyde -> 2 H+ + NADPH + Succinate  (cytosol)
   Genes: WP_088008091.1

14. Putrescine Transaminase, EC 2.6.1.82
   2-Oxoglutarate + Putrescine -> 4-Aminobutanal + L-Glutamate  (cytosol)

15. Aminobutyraldehyde dehydrogenase, EC 1.2.1.3
   4-Aminobutanal + H2O + NAD+ -> 4-Aminobutanoate + 2 H+ + NADH  (cytosol)
   Genes: WP_088006180.1 or WP_088007091.1

16. Pyrroline-5-carboxylate reductase, EC 1.5.1.2
   1-Pyrroline-5-carboxylate + 2 H+ + NADPH -> NADP+ + L-Proline  (cytosol)
   Genes: WP_088006423.1

17. Adenosylmethionine decarboxylase, EC 4.1.1.50
   S-Adenosyl-L-methionine + H+ -> S-Adenosylmethioninamine + CO2  (cytosol)
   Genes: WP_088006617.1

18. Spermidine synthase, EC 2.5.1.16
   S-Adenosylmethioninamine + Putrescine -> 5-Methylthioadenosine + H+ + Spermidine  (cytosol)
   Genes: WP_088007167.1 or WP_088007644.1

19. Methylthioadenosine nucleosidase, EC 3.2.2.9
   5-Methylthioadenosine + H2O -> 5-Methylthio-D-ribose + Adenine  (cytosol)
   Genes: WP_088007984.1 or WP_088009093.1

20. 5-methylthioribose kinase, EC 2.7.1.100
   5-Methylthio-D-ribose + ATP -> ADP + H+ + 5-Methylthio-5-deoxy-D-ribose 1-phosphate  (cytosol)
   Genes: WP_088009013.1

21. 5-methylthioribose-1-phosphate isomerase, EC 5.3.1.23
   5-Methylthio-5-deoxy-D-ribose 1-phosphate <-> 5-Methylthio-5-deoxy-D-ribulose 1-phosphate  (cytosol)
   Genes: WP_088009010.1

22. 5-Methylthio-5-deoxy-D-ribulose 1-phosphate dehydratase, EC 4.2.1.109
   5-Methylthio-5-deoxy-D-ribulose 1-phosphate -> H2O + 2,3-diketo-5-methylthio-1-phosphopentane  (cytosol)
   Genes: WP_088009021.1

23. Aminopeptidase (pro-gly)
   H2O + L-Prolinylglycine -> Glycine + L-Proline  (cytosol)
   Genes: WP_088006537.1

24. Argininosuccinate synthase, EC 6.3.4.5
   L-Aspartate + ATP + L-Citrulline -> AMP + N(omega)-(L-Arginino)succinate + H+ + Diphosphate  (cytosol)
   Genes: WP_088006406.1

25. Argininosuccinate lyase, EC 4.3.2.1
   N(omega)-(L-Arginino)succinate <-> L-Arginine + Fumarate  (cytosol)
   Genes: WP_088006407.1

26. Arginine decarboxylase, EC 4.1.1.19
   L-Arginine + H+ -> Agmatine + CO2  (cytosol)
   Genes: WP_088005819.1

27. Agmatinase, EC 3.5.3.11
   Agmatine + H2O -> Putrescine + Urea  (cytosol)
   Genes: WP_088007643.1

28. Carbamoyl-phosphate synthase (glutamine-hydrolysing), EC 6.3.5.5
   2 ATP + L-Glutamine + H2O + Bicarbonate -> 2 ADP + Carbamoyl phosphate + L-Glutamate + 2 H+ + Phosphate  (cytosol)
   Genes: WP_088005869.1 and WP_088005870.1